# Csa05g043250 targets

Organism: Camelina sativa
Source: PlantRegMap
Method: promoter motif matches that lie in conserved elements or pass the FunTFBS conservation filter

Targets with a functional binding site (FunTFBS) (25):
Csa02g039090, Csa03g011160, Csa05g043230, Csa05g090310, Csa06g020310, Csa08g005170, Csa08g053280, Csa09g093430, Csa10g013450, Csa10g033320, Csa12g078120, Csa13g007440, Csa13g007850, Csa13g014420, Csa13g014430, Csa13g017650, Csa14g034430, Csa15g020970, Csa16g051310, Csa17g047280, Csa18g009320, Csa19g023000, Csa20g006730, Csa20g020770, Csa20g020780
